Chlorella Ohadii GEM (fayazsoleymani/c_ohadii_GEM): lutein biosynthesis
Organism: Chlorella ohadii
3 reactions and 7 genes.

1. delta-carotene beta-cyclase, EC 5.5.1.19
   delta-carotene → alpha-carotene  (cytoplasm)
   Genes: KAI7844238.1

2. beta-ring hydroxylase
   alpha-carotene + H+ + NADPH + oxygen → zeinoxanthin + H2O + NADP+  (endoplasmicReticulum)
   Genes: KAI7837698.1 or KAI7837558.1 or KAI7840431.1 or KAI7840432.1 or KAI7840433.1

3. zeinoxanthin epsilon-monooxygenase, EC 1.14.14.158
   zeinoxanthin + oxygen + Red-NADPH-Hemoprotein-Reductases → lutein + H2O + Ox-NADPH-Hemoprotein-Reductases  (endoplasmicReticulum)
   Genes: KAI7835734.1 or KAI7837558.1 or KAI7840431.1 or KAI7840432.1 or KAI7840433.1

Genes: KAI7835734.1, KAI7837558.1, KAI7840431.1, KAI7840432.1, KAI7840433.1, KAI7844238.1, KAI7837698.1